7-cyano-7-deazaguanine biosynthesis in Selenomonas sputigena ATCC 35185

Class: Purine metabolism. Proteins placed by automatic annotation (unreviewed entries).

Member: 6-carboxytetrahydropterin synthase (EC 4.1.2.50). Genes: Selsp_1143 (C9LTT9)
  7,8-dihydroneopterin 3'-triphosphate + H2O = 6-carboxy-5,6,7,8-tetrahydropterin + triphosphate + acetaldehyde + 2 H(+) [RHEA:27966]
Member: 7-carboxy-7-deazaguanine synthase (EC 4.3.99.3). Genes: queE (Selsp_1142, C9LTU0)
  6-carboxy-5,6,7,8-tetrahydropterin + H(+) = 7-carboxy-7-carbaguanine + NH4(+) [RHEA:27974]
Member: 7-cyano-7-deazaguanine synthase (EC 6.3.4.20). Genes: queC (Selsp_1117, C9LUJ3)
  7-carboxy-7-carbaguanine + NH4(+) + 2 ATP = 7-cyano-7-carbaguanine + 2 AMP + 2 diphosphate + 2 H(+) [RHEA:27982]
